Organism: Hanseniaspora uvarum. Proteins placed by automatic annotation (unreviewed entries).

Other members. Genes: AWRI3580_g1362 (A0A1E5RTU9), AWRI3580_g1388 (A0A1E5RUN1)

Pathway: protein sumoylation (protein modification) in Hanseniaspora uvarum.
